Hydrogen sulfide biosynthesis in Allorhodopirellula solitaria

Class: Sulfur metabolism. Proteins placed by automatic annotation (unreviewed entries).

Sub-pathway: sulfite from sulfate
Step 1 of 3: sulfate adenylyltransferase (EC 2.7.7.4); adenylyl-sulfate kinase (EC 2.7.1.25). Genes: cysNC (CA85_14860, A0A5C5YFA6)
  sulfate + ATP + H(+) = adenosine 5'-phosphosulfate + diphosphate [RHEA:18133]
  adenosine 5'-phosphosulfate + ATP = 3'-phosphoadenylyl sulfate + ADP + H(+) [RHEA:24152]
Step 2 of 3: adenylyl-sulfate kinase (EC 2.7.1.25). Genes: cysC (CA85_34230, A0A5C5XQZ8)
  adenosine 5'-phosphosulfate + ATP = 3'-phosphoadenylyl sulfate + ADP + H(+) [RHEA:24152]
